A KEGG organism pathway
Organism: Lachnoclostridium sp. YL32 (Prokaryotes > Bacteria > Clostridia > Lachnoclostridium)
Genes are placed on KEGG's reference pathway by orthology. The organism may not use every step.

Reactions
  1-Acyl-sn-glycerol 3-phosphate => Phosphatidate. Phosphatidate + CoA <=> 1-Acyl-sn-glycerol 3-phosphate + Acyl-CoA (R02241, EC 2.3.1.51). Catalysed by 1-acyl-sn-glycerol-3-phosphate acyltransferase: A4V08_17805, A4V08_19300.
  Glycerol => sn-Glycerol 3-phosphate. ATP + Glycerol <=> ADP + sn-Glycerol 3-phosphate (R00847, EC 2.7.1.30). Catalysed by glycerol kinase: A4V08_04290, A4V08_07225.
  Acyl phosphate + sn-Glycerol 3-phosphate => 1-Acyl-sn-glycerol 3-phosphate. Acyl phosphate + sn-Glycerol 3-phosphate <=> 1-Acyl-sn-glycerol 3-phosphate + Orthophosphate (R12241, EC 2.3.1.275). Catalysed by acyl phosphate:glycerol-3-phosphate acyltransferase: A4V08_34605.
  Digalactosyl-diacylglycerol => 1,2-Diacyl-3-beta-D-galactosyl-sn-glycerol. Digalactosyl-diacylglycerol + H2O <=> 1,2-Diacyl-3-beta-D-galactosyl-sn-glycerol + D-Galactose (R04470, EC 3.2.1.22). Catalysed by alpha-galactosidase: A4V08_23945, A4V08_30265, A4V08_30930, A4V08_35060.
  Glycerone => Glycerone phosphate. Phosphoenolpyruvate + Glycerone <=> Pyruvate + Glycerone phosphate (R01012, EC 2.7.1.121). Catalysed by phosphoenolpyruvate---glycerone phosphotransferase subunit DhaK: A4V08_07195, A4V08_13870, A4V08_15520; phosphoenolpyruvate---glycerone phosphotransferase subunit DhaL: A4V08_07190, A4V08_13875, A4V08_15515; phosphoenolpyruvate---glycerone phosphotransferase subunit DhaM: A4V08_07185.
  D-Glycerate => 2-Phospho-D-glycerate. D-Glycerate + ATP <=> 2-Phospho-D-glycerate + ADP (R08572, EC 2.7.1.165). Catalysed by glycerate 2-kinase: A4V08_24830.
  Acyl-[acyl-carrier protein] => Acyl phosphate. Acyl-[acyl-carrier protein] + Orthophosphate <=> Acyl phosphate + Acyl-carrier protein (R12240, EC 2.3.1.274). Catalysed by phosphate acyltransferase: A4V08_01000.

The pathway described above: Glycerolipid metabolism - Lachnoclostridium sp. YL32
KEGG pathway lacy00561
Class: Metabolism > Lipid metabolism
